One subsystem of EMBL GEMs Granulicatella balaenopterae DSM 15827, a genome-scale metabolic model of Granulicatella balaenopterae DSM 15827: 4 reactions and 2 genes.
The model file names no subsystems; reactions are grouped by the subsystem or pathway that their identifiers have in BiGG, VMH, KEGG or MetaCyc, so a group may be only a fragment of its pathway.

reaction | equation | compartment | EC | gene rule | PMID
Adenylate kinase (Inorganic triphosphate) | AMP + Inorganic triphosphate <=> ADP + Diphosphate | cytosol | 2.7.4.3 | WP_089746203.1 | -
CMP deaminase | CMP + H+ + H2O => Ammonium + UMP | cytosol | 3.5.4.12 | - | -
CTP synthase  NH3 | ATP + Ammonium + UTP => ADP + CTP + 2 H+ + Phosphate | cytosol | 6.3.4.2 | - | -
5-Methylcytosine aminohydrolase | H+ + H2O + 5-Methylcytosine <=> Ammonium + Thymine | cytosol | 3.5.4.1 | WP_089746674.1 | -

Subsystem: Nucleotide Metabolism